# Viral life cycle - HIV-1 - Geomonas paludis
KEGG pathway gpl03250
Organism: Geomonas paludis (Prokaryotes > Bacteria > Thermodesulfobacteriota > Geomonas)
The steps and any description are KEGG's general ones. This genome's genes are matched to them by orthology.
Class: Genetic Information Processing > Information processing in viruses

## Genes
M1B72_00590: peptidylprolyl isomerase [K03767; EC 5.2.1.8]
